One subsystem of EMBL GEMs Derxia gummosa DSM 723, a genome-scale metabolic model of Derxia gummosa DSM 723: 3 reactions and 3 genes.
The model file names no subsystems; reactions are grouped by the subsystem or pathway that their identifiers have in BiGG, VMH, KEGG or MetaCyc, so a group may be only a fragment of its pathway.

1. Adenylate kinase
   CMP + CTP <-> 2 CDP  (cytosol)
   Genes: WP_028310249.1

2. Adenylate kinase
   CTP + DCMP <-> CDP + DCDP  (cytosol)
   Genes: WP_028310249.1

3. Sulfate adenylyltransferase, EC 2.7.7.4
   ATP + H+ + Sulfate -> Adenosine 5'-phosphosulfate + Diphosphate  (cytosol)
   Genes: WP_028310335.1 and WP_028310336.1

Subsystem: Nucleotides